A KEGG organism pathway
Organism: Bombus affinis (rusty patched bumble bee) (Eukaryotes > Animals > Insects > Hymenoptera)
The steps and any description are KEGG's general ones. This genome's genes are matched to them by orthology.

Reaction sequence 1:
(1) Acyl-CoA + Acetyl-CoA => 3-Oxoacyl-CoA. Acyl-CoA + Acetyl-CoA <=> CoA + 3-Oxoacyl-CoA (R00391, EC 2.3.1.16). Catalysed by acetyl-CoA acyltransferase 2: yip2 (126928686); acetyl-CoA acyltransferase: Mtpbeta (126914995).
(2) 3-Oxoacyl-CoA <=> (3S)-3-Hydroxyacyl-CoA. (3S)-3-Hydroxyacyl-CoA + NAD+ <=> 3-Oxoacyl-CoA + NADH + H+ (R01778, EC 1.1.1.211). Catalysed by enoyl-CoA hydratase / long-chain 3-hydroxyacyl-CoA dehydrogenase: Mtpalpha (126917315).
(3) (3S)-3-Hydroxyacyl-CoA <=> trans-2,3-Dehydroacyl-CoA. (3S)-3-Hydroxyacyl-CoA <=> trans-2,3-Dehydroacyl-CoA + H2O (R02685, EC 4.2.1.17). Catalysed by enoyl-CoA hydratase: Echs1 (126925697); enoyl-CoA hydratase / long-chain 3-hydroxyacyl-CoA dehydrogenase: Mtpalpha.
(4) trans-2,3-Dehydroacyl-CoA => Acyl-CoA. Acyl-CoA + NADP+ <=> trans-2,3-Dehydroacyl-CoA + NADPH + H+ (R07162, EC 1.3.1.38). Catalysed by mitochondrial enoyl-[acyl-carrier protein] reductase / trans-2-enoyl-CoA reductase: 126923345.
(5) From the substrate of step 1: Butanoyl-CoA + Acetyl-CoA => 3-Oxohexanoyl-CoA. Acetyl-CoA + Butanoyl-CoA <=> CoA + 3-Oxohexanoyl-CoA (R01177, EC 2.3.1.16). Catalysed by acetyl-CoA acyltransferase 2: yip2; acetyl-CoA acyltransferase: Mtpbeta.
(6) 3-Oxohexanoyl-CoA <=> (S)-Hydroxyhexanoyl-CoA. (S)-Hydroxyhexanoyl-CoA + NAD+ <=> 3-Oxohexanoyl-CoA + NADH + H+ (R04748, EC 1.1.1.211). Catalysed by enoyl-CoA hydratase / long-chain 3-hydroxyacyl-CoA dehydrogenase: Mtpalpha.
(7) (S)-Hydroxyhexanoyl-CoA <=> trans-Hex-2-enoyl-CoA. (S)-Hydroxyhexanoyl-CoA <=> trans-Hex-2-enoyl-CoA + H2O (R04749, EC 4.2.1.17). Catalysed by enoyl-CoA hydratase: Echs1; enoyl-CoA hydratase / long-chain 3-hydroxyacyl-CoA dehydrogenase: Mtpalpha.
(8) trans-Hex-2-enoyl-CoA => Hexanoyl-CoA. trans-Hex-2-enoyl-CoA + NADPH + H+ <=> Hexanoyl-CoA + NADP+ (R06985, EC 1.3.1.38). Catalysed by mitochondrial enoyl-[acyl-carrier protein] reductase / trans-2-enoyl-CoA reductase: 126923345.
(9) Hexanoyl-CoA + Acetyl-CoA => 3-Oxooctanoyl-CoA. Hexanoyl-CoA + Acetyl-CoA <=> CoA + 3-Oxooctanoyl-CoA (R04747, EC 2.3.1.16). Catalysed by acetyl-CoA acyltransferase 2: yip2; acetyl-CoA acyltransferase: Mtpbeta.
(10) 3-Oxooctanoyl-CoA <=> (S)-3-Hydroxyoctanoyl-CoA. (S)-3-Hydroxyoctanoyl-CoA + NAD+ <=> 3-Oxooctanoyl-CoA + NADH + H+ (R04745, EC 1.1.1.211). Catalysed by enoyl-CoA hydratase / long-chain 3-hydroxyacyl-CoA dehydrogenase: Mtpalpha.
(11) (S)-3-Hydroxyoctanoyl-CoA <=> trans-Oct-2-enoyl-CoA. (S)-3-Hydroxyoctanoyl-CoA <=> trans-Oct-2-enoyl-CoA + H2O (R04746, EC 4.2.1.17). Catalysed by enoyl-CoA hydratase: Echs1; enoyl-CoA hydratase / long-chain 3-hydroxyacyl-CoA dehydrogenase: Mtpalpha.
(12) trans-Oct-2-enoyl-CoA => Octanoyl-CoA. Octanoyl-CoA + NADP+ <=> trans-Oct-2-enoyl-CoA + NADPH + H+ (R03776, EC 1.3.1.38). Catalysed by mitochondrial enoyl-[acyl-carrier protein] reductase / trans-2-enoyl-CoA reductase: 126923345.
(13) Octanoyl-CoA + Acetyl-CoA => 3-Oxodecanoyl-CoA. Octanoyl-CoA + Acetyl-CoA <=> CoA + 3-Oxodecanoyl-CoA (R03778, EC 2.3.1.16). Catalysed by acetyl-CoA acyltransferase 2: yip2; acetyl-CoA acyltransferase: Mtpbeta.
(14) 3-Oxodecanoyl-CoA <=> (S)-Hydroxydecanoyl-CoA. (S)-Hydroxydecanoyl-CoA + NAD+ <=> 3-Oxodecanoyl-CoA + NADH + H+ (R04743, EC 1.1.1.211). Catalysed by enoyl-CoA hydratase / long-chain 3-hydroxyacyl-CoA dehydrogenase: Mtpalpha.
(15) (S)-Hydroxydecanoyl-CoA <=> trans-Dec-2-enoyl-CoA. (S)-Hydroxydecanoyl-CoA <=> trans-Dec-2-enoyl-CoA + H2O (R04744, EC 4.2.1.17). Catalysed by enoyl-CoA hydratase: Echs1; enoyl-CoA hydratase / long-chain 3-hydroxyacyl-CoA dehydrogenase: Mtpalpha.
(16) trans-Dec-2-enoyl-CoA => Decanoyl-CoA. Decanoyl-CoA + NADP+ <=> trans-Dec-2-enoyl-CoA + NADPH + H+ (R04753, EC 1.3.1.38). Catalysed by mitochondrial enoyl-[acyl-carrier protein] reductase / trans-2-enoyl-CoA reductase: 126923345.
(17) Decanoyl-CoA + Acetyl-CoA => 3-Oxododecanoyl-CoA. Decanoyl-CoA + Acetyl-CoA <=> CoA + 3-Oxododecanoyl-CoA (R04742, EC 2.3.1.16). Catalysed by acetyl-CoA acyltransferase 2: yip2; acetyl-CoA acyltransferase: Mtpbeta.
(18) 3-Oxododecanoyl-CoA <=> (S)-3-Hydroxydodecanoyl-CoA. (S)-3-Hydroxydodecanoyl-CoA + NAD+ <=> 3-Oxododecanoyl-CoA + NADH + H+ (R04741, EC 1.1.1.211). Catalysed by enoyl-CoA hydratase / long-chain 3-hydroxyacyl-CoA dehydrogenase: Mtpalpha.
(19) (S)-3-Hydroxydodecanoyl-CoA <=> 2-trans-Dodecenoyl-CoA. (S)-3-Hydroxydodecanoyl-CoA <=> 2-trans-Dodecenoyl-CoA + H2O (R04170, EC 4.2.1.17). Catalysed by enoyl-CoA hydratase: Echs1; enoyl-CoA hydratase / long-chain 3-hydroxyacyl-CoA dehydrogenase: Mtpalpha.
(20) 2-trans-Dodecenoyl-CoA => Lauroyl-CoA. Lauroyl-CoA + NADP+ <=> 2-trans-Dodecenoyl-CoA + NADPH + H+ (R03856, EC 1.3.1.38). Catalysed by mitochondrial enoyl-[acyl-carrier protein] reductase / trans-2-enoyl-CoA reductase: 126923345.
(21) Lauroyl-CoA + Acetyl-CoA => 3-Oxotetradecanoyl-CoA. Lauroyl-CoA + Acetyl-CoA <=> CoA + 3-Oxotetradecanoyl-CoA (R03858, EC 2.3.1.16). Catalysed by acetyl-CoA acyltransferase 2: yip2; acetyl-CoA acyltransferase: Mtpbeta.
(22) 3-Oxotetradecanoyl-CoA <=> (S)-3-Hydroxytetradecanoyl-CoA. (S)-3-Hydroxytetradecanoyl-CoA + NAD+ <=> 3-Oxotetradecanoyl-CoA + NADH (R04739, EC 1.1.1.211). Catalysed by enoyl-CoA hydratase / long-chain 3-hydroxyacyl-CoA dehydrogenase: Mtpalpha.
(23) (S)-3-Hydroxytetradecanoyl-CoA <=> trans-Tetradec-2-enoyl-CoA. (S)-3-Hydroxytetradecanoyl-CoA <=> trans-Tetradec-2-enoyl-CoA + H2O (R04740, EC 4.2.1.17). Catalysed by enoyl-CoA hydratase: Echs1; enoyl-CoA hydratase / long-chain 3-hydroxyacyl-CoA dehydrogenase: Mtpalpha.
(24) trans-Tetradec-2-enoyl-CoA => Tetradecanoyl-CoA. Tetradecanoyl-CoA + NADP+ <=> trans-Tetradec-2-enoyl-CoA + NADPH + H+ (R03989, EC 1.3.1.38). Catalysed by mitochondrial enoyl-[acyl-carrier protein] reductase / trans-2-enoyl-CoA reductase: 126923345.
(25) Tetradecanoyl-CoA + Acetyl-CoA => 3-Oxopalmitoyl-CoA. Tetradecanoyl-CoA + Acetyl-CoA <=> CoA + 3-Oxopalmitoyl-CoA (R03991, EC 2.3.1.16). Catalysed by acetyl-CoA acyltransferase 2: yip2; acetyl-CoA acyltransferase: Mtpbeta.
(26) 3-Oxopalmitoyl-CoA <=> (S)-3-Hydroxyhexadecanoyl-CoA. (S)-3-Hydroxyhexadecanoyl-CoA + NAD+ <=> 3-Oxopalmitoyl-CoA + NADH + H+ (R04737, EC 1.1.1.211). Catalysed by enoyl-CoA hydratase / long-chain 3-hydroxyacyl-CoA dehydrogenase: Mtpalpha.
(27) (S)-3-Hydroxyhexadecanoyl-CoA <=> trans-Hexadec-2-enoyl-CoA. (S)-3-Hydroxyhexadecanoyl-CoA <=> trans-Hexadec-2-enoyl-CoA + H2O (R04738, EC 4.2.1.17). Catalysed by enoyl-CoA hydratase: Echs1; enoyl-CoA hydratase / long-chain 3-hydroxyacyl-CoA dehydrogenase: Mtpalpha.
(28) trans-Hexadec-2-enoyl-CoA => Palmitoyl-CoA. Palmitoyl-CoA + NADP+ <=> trans-Hexadec-2-enoyl-CoA + NADPH + H+ (R01278, EC 1.3.1.38). Catalysed by mitochondrial enoyl-[acyl-carrier protein] reductase / trans-2-enoyl-CoA reductase: 126923345.

Further reactions:
Palmitoyl-CoA => Hexadecanoic acid. Palmitoyl-CoA + H2O <=> CoA + Hexadecanoic acid (R01274, EC 3.1.2.22). Catalysed by palmitoyl-protein thioesterase: Ppt2 (126922595).
Malonyl-CoA + Very-long-chain acyl-CoA => Very-long-chain 3-oxoacyl-CoA. Very-long-chain acyl-CoA + Malonyl-CoA <=> Very-long-chain 3-oxoacyl-CoA + CO2 + CoA (R10825, EC 2.3.1.199). Catalysed by elongation of very long chain fatty acids protein 6: 126923917, Baldspot (126925257), 126925619, 126925643, 126925644, 126925646, 126925660, 126925917, 126925945, 126926125; elongation of very long chain fatty acids protein 4: 126915689; elongation of very long chain fatty acids protein 7: 126921474, 126921519, 126921522, 126921523, sit (126921524), 126921675.
Very-long-chain 3-oxoacyl-CoA => Very-long-chain (3R)-3-hydroxyacyl-CoA. Very-long-chain (3R)-3-hydroxyacyl-CoA + NADP+ <=> Very-long-chain 3-oxoacyl-CoA + NADPH + H+ (R10826, EC 1.1.1.330). Catalysed by 17beta-estradiol 17-dehydrogenase / very-long-chain 3-oxoacyl-CoA reductase: 126915125.
Very-long-chain (3R)-3-hydroxyacyl-CoA => Very-long-chain trans-2,3-dehydroacyl-CoA. Very-long-chain (3R)-3-hydroxyacyl-CoA <=> Very-long-chain trans-2,3-dehydroacyl-CoA + H2O (R10827, EC 4.2.1.134). Catalysed by very-long-chain (3R)-3-hydroxyacyl-CoA dehydratase: Hacd1 (126913932), Hacd2 (126924030).
Very-long-chain trans-2,3-dehydroacyl-CoA => Long-chain acyl-CoA. Very-long-chain acyl-CoA + NADP+ <=> Very-long-chain trans-2,3-dehydroacyl-CoA + NADPH + H+ (R10828, EC 1.3.1.93). Catalysed by very-long-chain enoyl-CoA reductase: Sc2 (126921764).

Compounds on the reference map, across all species:
Acetyl-CoA; Acyl-CoA; Malonyl-CoA; Butanoyl-CoA; Palmitoyl-CoA; Fatty acid; Hexadecanoic acid; 3-Oxoacyl-CoA; 2,3-Dehydroacyl-CoA; Long-chain fatty acid; (3S)-3-Hydroxyacyl-CoA; trans-2,3-Dehydroacyl-CoA; Lauroyl-CoA; Octanoyl-CoA; Tetradecanoyl-CoA; Long-chain acyl-CoA; 2-trans-Dodecenoyl-CoA; (S)-3-Hydroxyhexadecanoyl-CoA; 3-Oxopalmitoyl-CoA; (S)-3-Hydroxytetradecanoyl-CoA; 3-Oxotetradecanoyl-CoA; (S)-3-Hydroxydodecanoyl-CoA; 3-Oxododecanoyl-CoA; (S)-Hydroxydecanoyl-CoA; 3-Oxodecanoyl-CoA; (S)-3-Hydroxyoctanoyl-CoA; 3-Oxooctanoyl-CoA; (S)-Hydroxyhexanoyl-CoA; 3-Oxohexanoyl-CoA; Hexanoyl-CoA; trans-Hex-2-enoyl-CoA; trans-Hexadec-2-enoyl-CoA; trans-Tetradec-2-enoyl-CoA; Decanoyl-CoA; trans-Dec-2-enoyl-CoA; trans-Oct-2-enoyl-CoA; Very-long-chain acyl-CoA; Very-long-chain 3-oxoacyl-CoA; Very-long-chain (3R)-3-hydroxyacyl-CoA; Very-long-chain trans-2,3-dehydroacyl-CoA

The pathway described above: Fatty acid elongation - Bombus affinis (rusty patched bumble bee)
KEGG pathway baff00062
Class: Metabolism > Lipid metabolism

Modules complete in this genome:
Fatty acid elongation in endoplasmic reticulum (M00415)
Fatty acid elongation in mitochondria (M00085)

Related pathways:
Fatty acid degradation
